MapMan bin: Photosynthesis > calvin cycle > phosphoribulokinase (PRK)
Species: Arabidopsis thaliana
Database: MapMan bin assignment (MapMan store resource 532)
Identifier: 1.2.11
Parent bin: Photosynthesis > calvin cycle

Genes assigned to this bin (1):
- PRK (phosphoribulokinase)
